Organism: Paenisporosarcina antarctica. Proteins placed by automatic annotation (unreviewed entries).

Sub-pathway: L-serine from 3-phospho-D-glycerate
Step 1 of 3: phosphoglycerate dehydrogenase (EC 1.1.1.95); 2-oxoglutarate reductase (EC 1.1.1.399). Genes: E2636_01605 (A0A4P6ZTY7)
  (2R)-3-phosphoglycerate + NAD(+) = 3-phosphooxypyruvate + NADH + H(+) [RHEA:12641]
  (R)-2-hydroxyglutarate + NAD(+) = 2-oxoglutarate + NADH + H(+) [RHEA:49612]

Pathway: L-serine biosynthesis (amino-acid biosynthesis) in Paenisporosarcina antarctica.
